Histidine metabolism - Aerococcus sp. Group 1
KEGG pathway aur00340
Organism: Aerococcus sp. Group 1 (Prokaryotes > Bacteria > Bacilli > Aerococcus)
Projected from a reference pathway through KEGG orthologs, so not all of it need apply to this organism.
Only part of this genome's gene assignments is listed here.
Class: Metabolism > Amino acid metabolism

Reactions
- L-Glutamate + L-Cysteine => gamma-L-Glutamyl-L-cysteine. ATP + L-Glutamate + L-Cysteine <=> ADP + Orthophosphate + gamma-L-Glutamyl-L-cysteine (R00894, EC 6.3.2.2). Catalysed by glutamate---cysteine ligase: gshAB (HMPREF9243_0741).
- Imidazole-4-acetaldehyde => Imidazole-4-acetate. Imidazole-4-acetaldehyde + NAD+ + H2O <=> Imidazole-4-acetate + NADH + H+ (R04065, EC 1.2.1.3). Catalysed by aldehyde dehydrogenase (NAD+): HMPREF9243_1132, HMPREF9243_1816.
- Urocanate => Dihydrourocanate. Dihydrourocanate + Acceptor <=> Urocanate + Reduced acceptor (R10330, EC 1.3.99.33). Catalysed by urocanate reductase: HMPREF9243_0557, HMPREF9243_1093.
